L-arginine biosynthesis in Paenactinomyces guangxiensis

Class: Amino-acid biosynthesis. Proteins placed by automatic annotation (unreviewed entries).

Sub-pathway: N(2)-acetyl-L-ornithine from L-glutamate
Step 1 of 4: amino-acid N-acetyltransferase (EC 2.3.1.1); glutamate N-acetyltransferase (EC 2.3.1.35). Genes: argJ (H1191_13655, A0A7W1WSQ7)
  L-glutamate + acetyl-CoA = N-acetyl-L-glutamate + CoA + H(+) [RHEA:24292]
  N(2)-acetyl-L-ornithine + L-glutamate = N-acetyl-L-glutamate + L-ornithine [RHEA:15349]
Step 2 of 4: acetylglutamate kinase (EC 2.7.2.8). Genes: argB (H1191_13650, A0A7W2A952)
  N-acetyl-L-glutamate + ATP = N-acetyl-L-glutamyl 5-phosphate + ADP [RHEA:14629]
Step 3 of 4: N-acetyl-gamma-glutamyl-phosphate reductase (EC 1.2.1.38). Genes: argC (H1191_13660, A0A7W1WSR4)
  N-acetyl-L-glutamate 5-semialdehyde + phosphate + NADP(+) = N-acetyl-L-glutamyl 5-phosphate + NADPH + H(+) [RHEA:21588]
Step 4 of 4: acetylornithine transaminase (EC 2.6.1.11). Genes: argD (H1191_13645, A0A7W2A9K1)
  N(2)-acetyl-L-ornithine + 2-oxoglutarate = N-acetyl-L-glutamate 5-semialdehyde + L-glutamate [RHEA:18049]

Sub-pathway: carbamoyl phosphate from bicarbonate
Step 1 of 1: carbamoyl-phosphate synthase (glutamine-hydrolyzing) (EC 6.3.5.5). Genes: carA (H1191_07860, A0A7W1WQR5)
  hydrogencarbonate + L-glutamine + 2 ATP + H2O = carbamoyl phosphate + L-glutamate + 2 ADP + phosphate + 2 H(+) [RHEA:18633]
  L-glutamine + H2O = L-glutamate + NH4(+) [RHEA:15889]
Step 1 of 1: carbamoyl-phosphate synthase (glutamine-hydrolyzing) (EC 6.3.5.5); carbamoyl-phosphate synthase (ammonia) (EC 6.3.4.16). Genes: carB (H1191_07855, A0A7W1WQH7)
  hydrogencarbonate + L-glutamine + 2 ATP + H2O = carbamoyl phosphate + L-glutamate + 2 ADP + phosphate + 2 H(+) [RHEA:18633]
  hydrogencarbonate + NH4(+) + 2 ATP = carbamoyl phosphate + 2 ADP + phosphate + 2 H(+) [RHEA:18029]

Sub-pathway: L-arginine from L-ornithine and carbamoyl phosphate
Step 2 of 3: argininosuccinate synthase (EC 6.3.4.5). Genes: argG (H1191_13595, A0A7W1WSP3)
  L-citrulline + L-aspartate + ATP = 2-(N(omega)-L-arginino)succinate + AMP + diphosphate + H(+) [RHEA:10932]
Step 3 of 3: argininosuccinate lyase (EC 4.3.2.1). Genes: argH (H1191_09635, A0A7W1WR72), argH (H1191_13590, A0A7W1WSN4)
  2-(N(omega)-L-arginino)succinate = fumarate + L-arginine [RHEA:24020]

Not placed at a step:
Other members. Genes: argR (H1191_11880, A0A7W1WS60)
